Pyrimidine biosynthesis in Kosmotoga olearia TBF 19.5.1

Genome GCF_000023325.1 (Thermotogota); 6 of 10 orthologous groups present.

- AllB, Dihydroorotase (COG0044; EC 3.5.2.3): KOLE_RS03275 (WP_012745144.1, 379 aa), KOLE_RS10470 (WP_015869390.1, 455 aa)
  (S)-dihydroorotate + H2O = N-carbamoyl-L-aspartate + H(+)
- PyrD, Dihydroorotate dehydrogenase (COG0167; EC 1.3.5.2): KOLE_RS03465 (WP_015868065.1, 416 aa), KOLE_RS10480 (WP_015869392.1, 361 aa)
  (S)-dihydroorotate + a quinone = orotate + a quinol
- Adk, Adenylate kinase (COG0563; EC 2.7.4.3): KOLE_RS09505 (WP_015869205.1, 215 aa)
  AMP + ATP = 2 ADP
- PyrH, Uridylate kinase (COG0528; EC 2.7.4.22): KOLE_RS08620 (WP_015869036.1, 233 aa)
  UMP + ATP = UDP + ADP
- Ndk, Nucleoside diphosphate kinase (COG0105; EC 2.7.4.6): KOLE_RS04525 (WP_015868267.1, 147 aa)
  (1) a ribonucleoside 5'-diphosphate + ATP = a ribonucleoside 5'-triphosphate + ADP. (2) a 2'-deoxyribonucleoside 5'-diphosphate + ATP = a 2'-deoxyribonucleoside 5'-triphosphate + ADP
- PyrG, CTP synthase (UTP-ammonia lyase) (COG0504; EC 6.3.4.2): KOLE_RS01395 (WP_041288608.1, 531 aa)
  UTP + L-glutamine + ATP + H2O = CTP + L-glutamate + ADP + phosphate + 2 H(+)
Not found in this genome: PyrB (COG0540), PyrC (COG0418), PyrE (COG0461), PyrF (COG0284)
